Pentose phosphate pathway in Pseudidiomarina salinarum

Class: Carbohydrate degradation. Proteins placed by automatic annotation (unreviewed entries).

Sub-pathway: D-ribose 5-phosphate from D-ribulose 5-phosphate (non-oxidative stage)
Step 1 of 1: ribose-5-phosphate isomerase (EC 5.3.1.6). Genes: rpiA (IDSA_10525, A0A094JD40)
  aldehydo-D-ribose 5-phosphate = D-ribulose 5-phosphate [RHEA:14657]
